AGORA2 Numidum massiliense mt3: Alanine and aspartate metabolism
Organism: Numidum massiliense mt3
8 reactions and 13 genes.
Reactions are grouped by the subsystem they have in other AGORA2 strains.

1. Alanine dehydrogenase (EC 1.4.1.1) (ALAD_R)
   L-alanine + Water + Nicotinamide adenine dinucleotide <=> proton + Nicotinamide adenine dinucleotide - reduced + Ammonium + Pyruvate  (cytoplasm)
   Genes: BN1247_RS05825

2. Alanine Racemase (ALAR), EC 5.1.1.1
   L-alanine <=> D-alanine  (cytoplasm)
   Genes: BN1247_RS13825 or BN1247_RS04910

3. D-alanine--D-alanine ligase (EC 6.3.2.4) (ALAALA)
   2 D-alanine + ATP => ADP + D-Alanyl-D-alanine + proton + hydrogenphosphate  (cytoplasm)

4. Argininosuccinate Synthase (ARGSS), EC 6.3.4.5
   L-aspartate + ATP + L-citrulline => AMP + N(omega)-(L-Arginino)succinate + proton + Diphosphate  (cytoplasm)
   Genes: BN1247_RS15910

5. Argininosuccinate Lyase (ARGSL), EC 4.3.2.1
   N(omega)-(L-Arginino)succinate <=> L-arginine + Fumarate  (cytoplasm)
   Genes: BN1247_RS15915 or BN1247_RS09290

6. Asparagine Synthase (Glutamine-Hydrolysing) (ASNS1), EC 6.3.5.4
   L-aspartate + ATP + L-glutamine + Water => AMP + L-asparagine + L-glutamate + proton + Diphosphate  (cytoplasm)
   Genes: BN1247_RS05295

7. Aspartate Transaminase (ASPTA), EC 2.6.1.1
   2-Oxoglutarate + L-aspartate <=> L-glutamate + Oxaloacetate  (cytoplasm)
   Genes: BN1247_RS04050 or BN1247_RS12940 or BN1247_RS04145 or BN1247_RS06655

8. L-aspartase (ASPT), EC 4.3.1.1
   L-aspartate => Fumarate + Ammonium  (cytoplasm)
   Genes: BN1247_RS07450 or BN1247_RS05100

Genes: BN1247_RS05825, BN1247_RS13825, BN1247_RS04910, BN1247_RS15915, BN1247_RS09290, BN1247_RS15910, BN1247_RS05295, BN1247_RS07450, BN1247_RS05100, BN1247_RS04050, BN1247_RS12940, BN1247_RS04145, BN1247_RS06655